GMP biosynthesis in Flavipsychrobacter stenotrophus

Class: Purine metabolism. Proteins placed by automatic annotation (unreviewed entries).

Sub-pathway: GMP from XMP (L-Gln route)
Step 1 of 1: GMP synthase (glutamine-hydrolyzing) (EC 6.3.5.2). Genes: guaA (CJD36_006425, A0A2S7SXG7)
  XMP + L-glutamine + ATP + H2O = GMP + L-glutamate + AMP + diphosphate + 2 H(+) [RHEA:11680]
